A KEGG organism pathway
Organism: Rosistilla ulvae (Prokaryotes > Bacteria > Planctomycetota > Rosistilla)
Derived from the reference map by orthology, which does not show that the pathway is active here.

Reaction sequence 1
1. 5-Phospho-alpha-D-ribose 1-diphosphate <=> 1-(5-Phospho-D-ribosyl)-ATP. 1-(5-Phospho-D-ribosyl)-ATP + Diphosphate <=> ATP + 5-Phospho-alpha-D-ribose 1-diphosphate (R01071, EC 2.4.2.17). Catalysed by ATP phosphoribosyltransferase: hisG (EC9_28520).
2. 1-(5-Phospho-D-ribosyl)-ATP => Phosphoribosyl-AMP. 1-(5-Phospho-D-ribosyl)-ATP + H2O <=> Phosphoribosyl-AMP + Diphosphate (R04035, EC 3.6.1.31). Catalysed by phosphoribosyl-ATP pyrophosphohydrolase: hisE (EC9_28530).
3. Phosphoribosyl-AMP => 5-(5-Phospho-D-ribosylaminoformimino)-1-(5-phosphoribosyl)-imidazole-4-carboxamide. Phosphoribosyl-AMP + H2O <=> 5-(5-Phospho-D-ribosylaminoformimino)-1-(5-phosphoribosyl)-imidazole-4-carboxamide (R04037, EC 3.5.4.19). Catalysed by phosphoribosyl-AMP cyclohydrolase: EC9_46600.
4. 5-(5-Phospho-D-ribosylaminoformimino)-1-(5-phosphoribosyl)-imidazole-4-carboxamide <=> N-(5'-Phospho-D-1'-ribulosylformimino)-5-amino-1-(5''-phospho-D-ribosyl)-4-imidazolecarboxamide (R04640, EC 5.3.1.16). Catalysed by phosphoribosylformimino-5-aminoimidazole carboxamide ribotide isomerase: EC9_10120, hisA (EC9_48700).
5. N-(5'-Phospho-D-1'-ribulosylformimino)-5-amino-1-(5''-phospho-D-ribosyl)-4-imidazolecarboxamide => D-erythro-1-(Imidazol-4-yl)glycerol 3-phosphate. N-(5'-Phospho-D-1'-ribulosylformimino)-5-amino-1-(5''-phospho-D-ribosyl)-4-imidazolecarboxamide + L-Glutamine <=> D-erythro-1-(Imidazol-4-yl)glycerol 3-phosphate + 1-(5'-Phosphoribosyl)-5-amino-4-imidazolecarboxamide + L-Glutamate (R04558, EC 4.3.2.10). Catalysed by imidazole glycerol-phosphate synthase subunit HisF: hisF (EC9_22280); imidazole glycerol-phosphate synthase subunit HisH: hisH1 (EC9_42440).
6. D-erythro-1-(Imidazol-4-yl)glycerol 3-phosphate => 3-(Imidazol-4-yl)-2-oxopropyl phosphate. D-erythro-1-(Imidazol-4-yl)glycerol 3-phosphate <=> 3-(Imidazol-4-yl)-2-oxopropyl phosphate + H2O (R03457, EC 4.2.1.19). Catalysed by imidazoleglycerol-phosphate dehydratase: hisB (EC9_04660).
7. 3-(Imidazol-4-yl)-2-oxopropyl phosphate <=> L-Histidinol phosphate. L-Histidinol phosphate + 2-Oxoglutarate <=> 3-(Imidazol-4-yl)-2-oxopropyl phosphate + L-Glutamate (R03243, EC 2.6.1.9). Catalysed by histidinol-phosphate aminotransferase: hisC (EC9_04880).
8. L-Histidinol phosphate => L-Histidinol. L-Histidinol phosphate + H2O <=> L-Histidinol + Orthophosphate (R03013, EC 3.1.3.15). Catalysed by histidinol-phosphatase (PHP family): hisK (EC9_27100); histidinol-phosphatase: hisN (EC9_06120).
9. L-Histidinol => L-Histidinal. L-Histidinol + NAD+ <=> L-Histidinal + NADH + H+ (R03012, EC 1.1.1.23). Catalysed by histidinol dehydrogenase: hisD (EC9_04890).
10. L-Histidinal => L-Histidine. L-Histidinal + H2O + NAD+ <=> L-Histidine + NADH + H+ (R01163, EC 1.1.1.23). Catalysed by histidinol dehydrogenase: hisD.

Further reactions
* L-Histidine => Hercynine. L-Histidine + 3 S-Adenosyl-L-methionine + H+ <=> Hercynine + 3 S-Adenosyl-L-homocysteine (R01169, EC 2.1.1.44). Catalysed by L-histidine Nalpha-methyltransferase: egtD (EC9_36510).
* Imidazole-4-acetaldehyde => Imidazole-4-acetate. Imidazole-4-acetaldehyde + NAD+ + H2O <=> Imidazole-4-acetate + NADH + H+ (R04065, EC 1.2.1.3). Catalysed by aldehyde dehydrogenase (NAD+): aldA (EC9_11870), puuC (EC9_41930).

This pathway is Histidine metabolism - Rosistilla ulvae.
KEGG pathway ruv00340
Class: Metabolism > Amino acid metabolism

Modules complete in this genome
* Histidine biosynthesis, PRPP => histidine (M00026)
